UDP-alpha-D-glucuronate biosynthesis in Actinomycetospora corticicola

Class: Nucleotide-sugar biosynthesis. Proteins placed by automatic annotation (unreviewed entries).

Sub-pathway: UDP-alpha-D-glucuronate from UDP-alpha-D-glucose
Step 1 of 1: UDP-glucose 6-dehydrogenase (EC 1.1.1.22). Genes: BJ983_000647 (A0A7Y9DSD8), BJ983_003444 (A0A7Y9J6I9)
  UDP-alpha-D-glucose + 2 NAD(+) + H2O = UDP-alpha-D-glucuronate + 2 NADH + 3 H(+) [RHEA:23596]
